Organism: Apilactobacillus kunkeei. Proteins placed by automatic annotation (unreviewed entries).

Member: acyl phosphate:glycerol-3-phosphate acyltransferase (EC 2.3.1.275). Genes: plsY (RZ71_05910, A0A0N0CSS0)
  an acyl phosphate + sn-glycerol 3-phosphate = a 1-acyl-sn-glycero-3-phosphate + phosphate [RHEA:34075]
Member: phosphate acyltransferase (EC 2.3.1.274). Genes: plsX (RZ71_06520, A0A0N0CSM1)
  a fatty acyl-[ACP] + phosphate = an acyl phosphate + holo-[ACP] [RHEA:42292]

Pathway: phospholipid metabolism (lipid metabolism) in Apilactobacillus kunkeei.
